L-methionine biosynthesis via de novo pathway in Salinivirga cyanobacteriivorans

Class: Amino-acid biosynthesis. Proteins placed by automatic annotation (unreviewed entries).

Sub-pathway: L-homoserine from L-aspartate
Step 1 of 3: aspartate kinase (EC 2.7.2.4). Genes: lysC_1 (L21SP5_01234, A0A0S2HXQ8), lysC_2 (L21SP5_02077, A0A0S2I0G3)
  L-aspartate + ATP = 4-phospho-L-aspartate + ADP [RHEA:23776]
Step 2 of 3: aspartate-semialdehyde dehydrogenase (EC 1.2.1.11). Genes: asd (L21SP5_01088, A0A0S2HXE9)
  L-aspartate 4-semialdehyde + phosphate + NADP(+) = 4-phospho-L-aspartate + NADPH + H(+) [RHEA:24284]
Step 3 of 3: homoserine dehydrogenase (EC 1.1.1.3). Genes: hom (L21SP5_01558, A0A0S2HYW4)
  L-homoserine + NADP(+) = L-aspartate 4-semialdehyde + NADPH + H(+) [RHEA:15761]

Sub-pathway: L-methionine from L-homocysteine (MetH route)
Step 1 of 1: methionine synthase (EC 2.1.1.13). Genes: metH (L21SP5_01560, A0A0S2HYY9)
  (6S)-5-methyl-5,6,7,8-tetrahydrofolate + L-homocysteine = (6S)-5,6,7,8-tetrahydrofolate + L-methionine [RHEA:11172]

Sub-pathway: O-acetyl-L-homoserine from L-homoserine
Step 1 of 1: homoserine O-acetyltransferase (EC 2.3.1.31). Genes: metX (L21SP5_01557, A0A0S2HYN1)
  L-homoserine + acetyl-CoA = O-acetyl-L-homoserine + CoA [RHEA:13701]
